Organism: Pseudomonas tructae. Proteins placed by automatic annotation (unreviewed entries).

Sub-pathway: ADP-L-glycero-beta-D-manno-heptose from D-glycero-beta-D-manno-heptose 7-phosphate
Step 1 of 4: D-glycero-beta-D-manno-heptose-7-phosphate kinase (EC 2.7.1.167); D-glycero-beta-D-manno-heptose 1-phosphate adenylyltransferase (EC 2.7.7.70). Genes: hldE (EXN22_03805, A0A411MDI0)
  D-glycero-beta-D-manno-heptose 7-phosphate + ATP = D-glycero-beta-D-manno-heptose 1,7-bisphosphate + ADP + H(+) [RHEA:27473]
  D-glycero-beta-D-manno-heptose 1-phosphate + ATP + H(+) = ADP-D-glycero-beta-D-manno-heptose + diphosphate [RHEA:27465]
Step 4 of 4: ADP-glyceromanno-heptose 6-epimerase (EC 5.1.3.20). Genes: rfaD (EXN22_25950, A0A411MQ73)
  ADP-D-glycero-beta-D-manno-heptose = ADP-L-glycero-beta-D-manno-heptose [RHEA:17577]

Pathway: ADP-L-glycero-beta-D-manno-heptose biosynthesis (nucleotide-sugar biosynthesis) in Pseudomonas tructae.
